Phosphatidylglycerol biosynthesis in Penaeus vannamei

Class: Phospholipid metabolism. Proteins placed by automatic annotation (unreviewed entries).

Sub-pathway: phosphatidylglycerol from CDP-diacylglycerol
Step 1 of 2: CDP-diacylglycerol--glycerol-3-phosphate 1-phosphatidyltransferase (EC 2.7.8.5). Genes: C7M84_016146 (A0A3R7NSX2)
  a CDP-1,2-diacyl-sn-glycerol + sn-glycerol 3-phosphate = a 1,2-diacyl-sn-glycero-3-phospho-(1'-sn-glycero-3'-phosphate) + CMP + H(+) [RHEA:12593]
